One subsystem of EMBL GEMs Chryseobacterium vrystaatense LMG 22846, a genome-scale metabolic model of Chryseobacterium vrystaatense LMG 22846: 20 reactions and 17 genes.
The model file names no subsystems; reactions are grouped by the subsystem or pathway that their identifiers have in BiGG, VMH, KEGG or MetaCyc, so a group may be only a fragment of its pathway.

reaction | equation | compartment | EC | gene rule | PMID
Homoserine O trans acetylase | Acetyl-CoA + L-Homoserine <=> CoA + O Acetyl L homoserine | cytosol | 2.3.1.31 | WP_051889810.1 | -
O acetylhomoserine  thiol  lyase | Hydrogen sulfide + O Acetyl L homoserine => Acetate + H+ + L-Homocysteine | cytosol | 2.5.1.49 | WP_034745593.1 | -
Adenosylhomocysteinase | S-Adenosyl-L-homocysteine + H2O <=> Adenosine + L-Homocysteine | cytosol | 3.3.1.1 | WP_034746093.1 | -
Cystathionine beta synthase | L-Homocysteine + L-Serine => L-Cystathionine + H2O | cytosol | 4.2.1.22 | WP_034745028.1 or WP_034745765.1 | -
Cystathionine g lyase | L-Cystathionine + H2O => 2-Oxobutanoate + L-Cysteine + Ammonium | cytosol | 4.4.1.1 | WP_034745593.1 | -
Metb1 | L-Cysteine + O Acetyl L homoserine => Acetate + L-Cystathionine + H+ | cytosol | 2.5.1.48 | WP_034745593.1 | -
O-succinylhomoserine lyase (L-cysteine) | L-Cysteine + O-Succinyl-L-homoserine => L-Cystathionine + H+ + Succinate | cytosol | 2.5.1.48 | WP_034745593.1 or (WP_034738672.1 and WP_034745593.1) | -
Methionine synthase | 5-Methyltetrahydrofolate + L-Homocysteine => H+ + L-Methionine + 5,6,7,8-Tetrahydrofolate | cytosol | 2.1.1.13 | WP_034738665.1 or WP_034748794.1 | -
Methionine adenosyltransferase | ATP + H2O + L-Methionine => S-Adenosyl-L-methionine + Phosphate + Diphosphate | cytosol | 2.5.1.6 | WP_034740277.1 | -
Cytosine 5 methyltransferase | S-Adenosyl-L-methionine + Cytosine <=> S-Adenosyl-L-homocysteine + H+ + 5-Methylcytosine | cytosol | 2.1.1.37 | WP_051890549.1 | -
S-adenosylhomocysteine nucleosidase | S-Adenosyl-L-homocysteine + H2O => Adenine + S-Ribosyl-L-homocysteine | cytosol | 3.2.2.9 | WP_034744740.1 | -
Methionine g lyase | H2O + L-Methionine => 2-Oxobutanoate + Ammonium + Methanethiol | cytosol | 4.4.1.11 | WP_034738672.1 | -
Methionine oxidation (spontaneous) | Hydrogen peroxide + L-Methionine => H2O + L-Methionine Sulfoxide | cytosol | - | none (spontaneous) | -
L-methionine-S-oxide reductase | L-Methionine Sulfoxide + Reduced thioredoxin => H2O + L-Methionine + Oxidized thioredoxin | cytosol | 1.8.4.14 | WP_034739933.1 or WP_034744146.1 | -
Methionine oxidation 2 (spontaneous) | Hydrogen peroxide + L-Methionine => H2O + L-methionine-R-sulfoxide | cytosol | - | none (spontaneous) | -
L-methionine-R-sulfoxide reductase | L-methionine-R-sulfoxide + Reduced thioredoxin => H2O + L-Methionine + Oxidized thioredoxin | cytosol | 1.8.4.14 | WP_034739228.1 or WP_034744146.1 or (WP_034741108.1 and WP_034741495.1) or (WP_034741108.1 and WP_034750656.1) | -
METS | 5-Methyltetrahydrofolate + L-Homocysteine => L-Methionine + 5,6,7,8-Tetrahydrofolate | cytosol | 2.1.1.13 | WP_034738665.1 or WP_034748794.1 | -
Homoserine O-succinyltransferase | L-Homoserine + Succinyl-CoA => CoA + O-Succinyl-L-homoserine | cytosol | 2.3.1.46 | - | -
O-succinylhomoserine lyase (H2S) | Hydrogen sulfide + O-Succinyl-L-homoserine => H+ + L-Homocysteine + Succinate | cytosol | 2.5.1.48 | WP_034745593.1 | -
O succinylhomoserine lyase  elimination   reversible | H2O + O-Succinyl-L-homoserine => 2-Oxobutanoate + H+ + Ammonium + Succinate | cytosol | 4.2.99.9 | WP_034745593.1 or (WP_034738672.1 and WP_034745593.1) | -

Genes: WP_034746093.1, WP_034744740.1, WP_034745593.1, WP_034745028.1, WP_034745765.1, WP_051890549.1, WP_051889810.1, WP_034740277.1, WP_034738672.1, WP_034738665.1, WP_034748794.1, WP_034739933.1, WP_034744146.1, WP_034739228.1, WP_034741108.1, WP_034741495.1, WP_034750656.1

Subsystem: Methionine Metabolism